Thiamine diphosphate biosynthesis in Nitrosopumilus zosterae

Class: Cofactor biosynthesis. Proteins placed by automatic annotation (unreviewed entries).

Sub-pathway: thiamine diphosphate from thiamine phosphate
Step 1 of 1: thiamine-phosphate kinase (EC 2.7.4.16). Genes: thiL (NZNM25_11170, A0A2S2KRP3)
  thiamine phosphate + ATP = thiamine diphosphate + ADP [RHEA:15913]

Not placed at a step:
Member: sulfide-dependent adenosine diphosphate thiazole synthase (EC 2.4.2.59). Genes: thi4 (NZNM25_01850, A0A2S2KP78)
  hydrogen sulfide + glycine + NAD(+) = ADP-5-ethyl-4-methylthiazole-2-carboxylate + nicotinamide + 3 H2O + H(+) [RHEA:55704]
